Pathway: Purine metabolism - Tateyamaria omphalii
KEGG pathway tom00230
Organism: Tateyamaria omphalii (Prokaryotes > Bacteria > Alphaproteobacteria > Tateyamaria)
Genes are placed on KEGG's reference pathway by orthology. The organism may not use every step.
Class: Metabolism > Nucleotide metabolism

De novo purine biosynthesis, PRPP + glutamine => IMP (module M00048, complete in this genome):
1. 5-Phospho-alpha-D-ribose 1-diphosphate + L-Glutamine => 5-Phosphoribosylamine. 5-Phosphoribosylamine + Diphosphate + L-Glutamate <=> L-Glutamine + 5-Phospho-alpha-D-ribose 1-diphosphate + H2O (R01072, EC 2.4.2.14). Catalysed by amidophosphoribosyltransferase: BWR18_08530.
2. 5-Phosphoribosylamine => 5'-Phosphoribosylglycinamide. ATP + 5-Phosphoribosylamine + Glycine <=> ADP + Orthophosphate + 5'-Phosphoribosylglycinamide (R04144, EC 6.3.4.13). Catalysed by phosphoribosylamine---glycine ligase: BWR18_04825.
3. 5'-Phosphoribosylglycinamide => 5'-Phosphoribosyl-N-formylglycinamide. 10-Formyltetrahydrofolate + 5'-Phosphoribosylglycinamide <=> Tetrahydrofolate + 5'-Phosphoribosyl-N-formylglycinamide (R04325, EC 2.1.2.2). Catalysed by phosphoribosylglycinamide formyltransferase 1: BWR18_06575.
4. 5'-Phosphoribosyl-N-formylglycinamide => 2-(Formamido)-N1-(5'-phosphoribosyl)acetamidine. ATP + 5'-Phosphoribosyl-N-formylglycinamide + L-Glutamine + H2O <=> ADP + Orthophosphate + 2-(Formamido)-N1-(5'-phosphoribosyl)acetamidine + L-Glutamate (R04463, EC 6.3.5.3). Catalysed by phosphoribosylformylglycinamidine synthase subunit PurS: BWR18_06635; phosphoribosylformylglycinamidine synthase subunit PurQ / glutaminase: BWR18_06640; phosphoribosylformylglycinamidine synthase subunit PurL: BWR18_08430.
5. 2-(Formamido)-N1-(5'-phosphoribosyl)acetamidine => Aminoimidazole ribotide. ATP + 2-(Formamido)-N1-(5'-phosphoribosyl)acetamidine <=> ADP + Orthophosphate + Aminoimidazole ribotide (R04208, EC 6.3.3.1). Catalysed by phosphoribosylformylglycinamidine cyclo-ligase: BWR18_06570.
6. Aminoimidazole ribotide => 5-Carboxyamino-1-(5-phospho-D-ribosyl)imidazole. ATP + Aminoimidazole ribotide + HCO3- <=> ADP + Orthophosphate + 5-Carboxyamino-1-(5-phospho-D-ribosyl)imidazole (R07404, EC 6.3.4.18). Catalysed by 5-(carboxyamino)imidazole ribonucleotide synthase: BWR18_11475.
7. 5-Carboxyamino-1-(5-phospho-D-ribosyl)imidazole <=> 1-(5-Phospho-D-ribosyl)-5-amino-4-imidazolecarboxylate (R07405, EC 5.4.99.18). Catalysed by 5-(carboxyamino)imidazole ribonucleotide mutase: BWR18_11470.
8. 1-(5-Phospho-D-ribosyl)-5-amino-4-imidazolecarboxylate <=> 1-(5'-Phosphoribosyl)-5-amino-4-(N-succinocarboxamide)-imidazole. ATP + 1-(5-Phospho-D-ribosyl)-5-amino-4-imidazolecarboxylate + L-Aspartate <=> ADP + Orthophosphate + 1-(5'-Phosphoribosyl)-5-amino-4-(N-succinocarboxamide)-imidazole (R04591, EC 6.3.2.6). Catalysed by phosphoribosylaminoimidazole-succinocarboxamide synthase: BWR18_06630.
9. 1-(5'-Phosphoribosyl)-5-amino-4-(N-succinocarboxamide)-imidazole <=> 1-(5'-Phosphoribosyl)-5-amino-4-imidazolecarboxamide. 1-(5'-Phosphoribosyl)-5-amino-4-(N-succinocarboxamide)-imidazole <=> Fumarate + 1-(5'-Phosphoribosyl)-5-amino-4-imidazolecarboxamide (R04559, EC 4.3.2.2). Catalysed by adenylosuccinate lyase: BWR18_02205.
10. 1-(5'-Phosphoribosyl)-5-amino-4-imidazolecarboxamide => 1-(5'-Phosphoribosyl)-5-formamido-4-imidazolecarboxamide. 10-Formyltetrahydrofolate + 1-(5'-Phosphoribosyl)-5-amino-4-imidazolecarboxamide <=> Tetrahydrofolate + 1-(5'-Phosphoribosyl)-5-formamido-4-imidazolecarboxamide (R04560, EC 2.1.2.3). Catalysed by phosphoribosylaminoimidazolecarboxamide formyltransferase / IMP cyclohydrolase: BWR18_18040.
11. 1-(5'-Phosphoribosyl)-5-formamido-4-imidazolecarboxamide <=> IMP. IMP + H2O <=> 1-(5'-Phosphoribosyl)-5-formamido-4-imidazolecarboxamide (R01127, EC 3.5.4.10). Catalysed by phosphoribosylaminoimidazolecarboxamide formyltransferase / IMP cyclohydrolase: BWR18_18040.

Adenine ribonucleotide degradation, AMP => Urate (module M00958, complete in this genome):
1. AMP => IMP. Reaction R00181. No gene is listed for this step.
2. IMP => Inosine. IMP + H2O <=> Inosine + Orthophosphate (R01126, EC 3.1.3.5). Catalysed by 5'/3'-nucleotidase: BWR18_08555; 5'-nucleotidase / UDP-sugar diphosphatase: BWR18_03225.
3. From the substrate of step 1: AMP => Adenosine. AMP + H2O <=> Adenosine + Orthophosphate (R00183, EC 3.1.3.5). Catalysed by 5'/3'-nucleotidase: BWR18_08555; 5'-nucleotidase / UDP-sugar diphosphatase: BWR18_03225.
4. Adenosine => Inosine. Adenosine + H2O <=> Inosine + Ammonia (R01560, EC 3.5.4.4). Catalysed by purine-nucleoside/S-methyl-5'-thioadenosine phosphorylase / adenosine deaminase: BWR18_11410.
5. Inosine <=> Hypoxanthine. Inosine + Orthophosphate <=> Hypoxanthine + alpha-D-Ribose 1-phosphate (R01863, EC 2.4.2.1). Catalysed by purine-nucleoside phosphorylase: BWR18_01100; purine-nucleoside/S-methyl-5'-thioadenosine phosphorylase / adenosine deaminase: BWR18_11410.
6. Hypoxanthine => Xanthine. Hypoxanthine + NAD+ + H2O <=> Xanthine + NADH + H+ (R01768, EC 1.17.1.4). Catalysed by xanthine dehydrogenase YagR molybdenum-binding subunit: BWR18_18555; xanthine dehydrogenase YagS FAD-binding subunit: BWR18_18545; xanthine dehydrogenase small subunit: BWR18_12740; xanthine dehydrogenase large subunit: BWR18_12745; xanthine dehydrogenase YagT iron-sulfur-binding subunit: BWR18_18540.
7. Xanthine => Urate. Xanthine + NAD+ + H2O <=> Urate + NADH + H+ (R02103, EC 1.17.1.4). Catalysed by xanthine dehydrogenase YagR molybdenum-binding subunit: BWR18_18555; xanthine dehydrogenase YagS FAD-binding subunit: BWR18_18545; xanthine dehydrogenase small subunit: BWR18_12740; xanthine dehydrogenase large subunit: BWR18_12745; xanthine dehydrogenase YagT iron-sulfur-binding subunit: BWR18_18540.

Guanine ribonucleotide biosynthesis, IMP => GDP,GTP (module M00050, complete in this genome):
1. IMP => Xanthosine 5'-phosphate. IMP + NAD+ + H2O <=> Xanthosine 5'-phosphate + NADH + H+ (R01130, EC 1.1.1.205). Catalysed by IMP dehydrogenase: BWR18_07525.
2. Xanthosine 5'-phosphate => GMP. ATP + Xanthosine 5'-phosphate + Ammonia <=> AMP + Diphosphate + GMP (R01230, EC 6.3.5.2). Catalysed by GMP synthase (glutamine-hydrolysing): BWR18_07865. Alternatively: ATP + Xanthosine 5'-phosphate + L-Glutamine + H2O <=> AMP + Diphosphate + GMP + L-Glutamate (R01231, EC 6.3.5.2). Catalysed by GMP synthase (glutamine-hydrolysing): BWR18_07865.
3. GMP <=> GDP. ATP + GMP <=> ADP + GDP (R00332, EC 2.7.4.8). Catalysed by guanylate kinase: BWR18_07015.
4. GDP <=> GTP. ATP + GDP <=> ADP + GTP (R00330, EC 2.7.4.6). Catalysed by nucleoside-diphosphate kinase: BWR18_06385.

Adenine ribonucleotide biosynthesis, IMP => ADP,ATP (module M00049, complete in this genome):
1. IMP => N6-(1,2-Dicarboxyethyl)-AMP. GTP + IMP + L-Aspartate <=> GDP + Orthophosphate + N6-(1,2-Dicarboxyethyl)-AMP (R01135, EC 6.3.4.4). Catalysed by adenylosuccinate synthase: BWR18_04715.
2. N6-(1,2-Dicarboxyethyl)-AMP => AMP. N6-(1,2-Dicarboxyethyl)-AMP <=> Fumarate + AMP (R01083, EC 4.3.2.2). Catalysed by adenylosuccinate lyase: BWR18_02205.
3. AMP <=> ADP. ATP + AMP <=> 2 ADP (R00127, EC 2.7.4.3). Catalysed by adenylate kinase: BWR18_13030, BWR18_20425.
4. ADP <=> ATP. ATP + NDP <=> ADP + Nucleoside triphosphate (R00331, EC 2.7.4.6). Catalysed by nucleoside-diphosphate kinase: BWR18_06385.

Guanine ribonucleotide degradation, GMP => Urate (module M00959, complete in this genome):
1. GMP => Guanosine. GMP + H2O <=> Guanosine + Orthophosphate (R01227, EC 3.1.3.5). Catalysed by 5'/3'-nucleotidase: BWR18_08555; 5'-nucleotidase / UDP-sugar diphosphatase: BWR18_03225.
2. Guanosine <=> Guanine. Guanosine + Orthophosphate <=> Guanine + alpha-D-Ribose 1-phosphate (R02147, EC 2.4.2.1). Catalysed by purine-nucleoside phosphorylase: BWR18_01100; purine-nucleoside/S-methyl-5'-thioadenosine phosphorylase / adenosine deaminase: BWR18_11410.
3. Guanine => Xanthine. Guanine + H2O <=> Xanthine + Ammonia (R01676, EC 3.5.4.3). Catalysed by guanine deaminase: BWR18_04025.
4. Xanthine => Urate. Reaction R02103 (BWR18_18555, BWR18_18545, BWR18_12740, BWR18_12745, BWR18_18540), as in step 7 of module M00958.

Deoxyribonucleotide biosynthesis, ADP/GDP/CDP/UDP => dATP/dGTP/dCTP/dUTP (module M00053, partly present):
1. ADP => dADP. dADP + Thioredoxin disulfide + H2O <=> Thioredoxin + ADP (R02017, EC 1.17.4.1). Catalysed by ribonucleoside-diphosphate reductase alpha chain: BWR18_12685, BWR18_08230.
2. dADP <=> dATP. ATP + dADP <=> ADP + dATP (R01137, EC 2.7.4.6). Catalysed by nucleoside-diphosphate kinase: BWR18_06385.
3. New starting compound: GDP => dGDP. dGDP + Thioredoxin disulfide + H2O <=> GDP + Thioredoxin (R02019, EC 1.17.4.1). Catalysed by ribonucleoside-diphosphate reductase alpha chain: BWR18_12685, BWR18_08230.
4. dGDP <=> dGTP. ATP + dGDP <=> ADP + dGTP (R01857, EC 2.7.4.6). Catalysed by nucleoside-diphosphate kinase: BWR18_06385.
5. New starting compound: CDP => dCDP. dCDP + Thioredoxin disulfide + H2O <=> Thioredoxin + CDP (R02024, EC 1.17.4.1). Catalysed by ribonucleoside-diphosphate reductase alpha chain: BWR18_12685, BWR18_08230.
6. dCDP => dCTP. ATP + dCDP <=> ADP + dCTP (R02326, EC 2.7.4.6). Catalysed by nucleoside-diphosphate kinase: BWR18_06385.
7. New starting compound: UDP => dUDP. dUDP + Thioredoxin disulfide + H2O <=> Thioredoxin + UDP (R02018, EC 1.17.4.1). Catalysed by ribonucleoside-diphosphate reductase alpha chain: BWR18_12685, BWR18_08230.
8. dUDP => dUTP. ATP + dUDP <=> ADP + dUTP (R02331, EC 2.7.4.6). Catalysed by nucleoside-diphosphate kinase: BWR18_06385.

Further reactions:
  5-Hydroxyisourate => 5-Hydroxy-2-oxo-4-ureido-2,5-dihydro-1H-imidazole-5-carboxylate. 5-Hydroxyisourate + H2O <=> 5-Hydroxy-2-oxo-4-ureido-2,5-dihydro-1H-imidazole-5-carboxylate (R06601, EC 3.5.2.17). Catalysed by 5-hydroxyisourate hydrolase: BWR18_18115.
  (S)-Allantoin <=> Allantoate. (S)-Allantoin + H2O <=> Allantoate (R02425, EC 3.5.2.5). Catalysed by allantoinase: BWR18_18120.
  D-Ribose 5-phosphate => 5-Phospho-alpha-D-ribose 1-diphosphate. ATP + D-Ribose 5-phosphate <=> AMP + 5-Phospho-alpha-D-ribose 1-diphosphate (R01049, EC 2.7.6.1). Catalysed by ribose-phosphate pyrophosphokinase: BWR18_11580.
  1-(5'-Phosphoribosyl)-5-amino-4-imidazolecarboxamide <=> 5-Amino-4-imidazolecarboxyamide. 1-(5'-Phosphoribosyl)-5-amino-4-imidazolecarboxamide + Diphosphate <=> 5-Amino-4-imidazolecarboxyamide + 5-Phospho-alpha-D-ribose 1-diphosphate (R04378, EC 2.4.2.7). Catalysed by adenine phosphoribosyltransferase: BWR18_10480.
  AMP => Adenine. AMP + H2O <=> Adenine + D-Ribose 5-phosphate (R00182, EC 3.2.2.4). Catalysed by AMP nucleosidase: BWR18_17365.
  Adenine => Hypoxanthine. Adenine + H2O <=> Hypoxanthine + Ammonia (R01244, EC 3.5.4.2). Catalysed by adenine deaminase: BWR18_17370.
  Hypoxanthine => IMP. IMP + Diphosphate <=> Hypoxanthine + 5-Phospho-alpha-D-ribose 1-diphosphate (R01132, EC 2.4.2.8). Catalysed by hypoxanthine phosphoribosyltransferase: BWR18_07830.
  Adenine <=> Deoxyadenosine. Deoxyadenosine + Orthophosphate <=> Adenine + 2-Deoxy-D-ribose 1-phosphate (R02557, EC 2.4.2.1). Catalysed by purine-nucleoside phosphorylase: BWR18_01100.
  dAMP <=> dADP. ATP + dAMP <=> ADP + dADP (R01547, EC 2.7.4.3). Catalysed by adenylate kinase: BWR18_13030, BWR18_20425.
  dAMP <=> Deoxyadenosine. dAMP + H2O <=> Deoxyadenosine + Orthophosphate (R02088, EC 3.1.3.5, 3.1.3.89). Catalysed by 5'/3'-nucleotidase: BWR18_08555; 5'-nucleotidase: BWR18_16415; 5'-nucleotidase / UDP-sugar diphosphatase: BWR18_03225.
  Deoxyinosine <=> Hypoxanthine. Deoxyinosine + Orthophosphate <=> Hypoxanthine + 2-Deoxy-D-ribose 1-phosphate (R02748, EC 2.4.2.1). Catalysed by purine-nucleoside phosphorylase: BWR18_01100.
  AMP <=> Adenine. AMP + Diphosphate <=> Adenine + 5-Phospho-alpha-D-ribose 1-diphosphate (R00190, EC 2.4.2.7). Catalysed by adenine phosphoribosyltransferase: BWR18_10480.
  Adenosine <=> Adenine. Adenosine + Orthophosphate <=> Adenine + alpha-D-Ribose 1-phosphate (R01561, EC 2.4.2.1). Catalysed by purine-nucleoside phosphorylase: BWR18_01100; purine-nucleoside/S-methyl-5'-thioadenosine phosphorylase / adenosine deaminase: BWR18_11410.
  Xanthine => Xanthosine 5'-phosphate. Xanthosine 5'-phosphate + Diphosphate <=> Xanthine + 5-Phospho-alpha-D-ribose 1-diphosphate (R02142, EC 2.4.2.22, 2.4.2.8). Catalysed by hypoxanthine phosphoribosyltransferase: BWR18_07830; xanthine phosphoribosyltransferase: BWR18_08270.
  Xanthosine 5'-phosphate => Xanthosine. Xanthosine 5'-phosphate + H2O <=> Xanthosine + Orthophosphate (R02719, EC 3.1.3.5). Catalysed by 5'/3'-nucleotidase: BWR18_08555; 5'-nucleotidase / UDP-sugar diphosphatase: BWR18_03225.
  Xanthosine <=> Xanthine. Xanthosine + Orthophosphate <=> Xanthine + alpha-D-Ribose 1-phosphate (R02297, EC 2.4.2.1). Catalysed by purine-nucleoside phosphorylase: BWR18_01100.
  (S)-Ureidoglycine => (S)-Ureidoglycolate. (S)-Ureidoglycine + H2O <=> (S)-Ureidoglycolate + Ammonia (R05554, EC 3.5.3.26). Catalysed by (S)-ureidoglycine aminohydrolase: BWR18_18125.
  (S)-Ureidoglycolate <=> Urea + Glyoxylate. (S)-Ureidoglycolate <=> Glyoxylate + Urea (R00776, EC 4.3.2.3). Catalysed by ureidoglycolate lyase: BWR18_18130.
  Urea => HCO3- + Ammonia. Urea + 2 H2O <=> HCO3- + 2 Ammonia (R13420, EC 3.5.1.5). Catalysed by urease subunit alpha: BWR18_11035; urease subunit beta: BWR18_11020; urease subunit gamma: BWR18_11015.
  Carbamoyl phosphate => HCO3- + Ammonia. ATP + Ammonia + HCO3- <=> ADP + Carbamoyl phosphate + H2O (R00150, EC 2.7.2.2). Catalysed by carbamate kinase: BWR18_19525.
  ATP => AMP. ATP + H2O <=> AMP + Diphosphate (R00087, EC 3.6.1.9). Catalysed by nucleoside triphosphate diphosphatase: BWR18_06280.
  ATP => 3',5'-Cyclic AMP. ATP <=> 3',5'-Cyclic AMP + Diphosphate (R00089, EC 4.6.1.1). Catalysed by adenylate cyclase: BWR18_00015, BWR18_03095, BWR18_18195, BWR18_11430, BWR18_15850, BWR18_16300, BWR18_17970, BWR18_12670.
  3',5'-Cyclic AMP => AMP. 3',5'-Cyclic AMP + H2O <=> AMP (R00191, EC 3.1.4.53). Catalysed by 3',5'-cyclic-AMP phosphodiesterase: BWR18_15385, BWR18_15090.
  Guanine => GMP. GMP + Diphosphate <=> Guanine + 5-Phospho-alpha-D-ribose 1-diphosphate (R01229, EC 2.4.2.22, 2.4.2.8). Catalysed by hypoxanthine phosphoribosyltransferase: BWR18_07830; xanthine phosphoribosyltransferase: BWR18_08270.
  dGTP => dGMP. dGTP + H2O <=> dGMP + Diphosphate (R01855, EC 3.6.1.-). Catalysed by XTP/dITP diphosphohydrolase: BWR18_16595.
  dGMP <=> Deoxyguanosine. dGMP + H2O <=> Deoxyguanosine + Orthophosphate (R01968, EC 3.1.3.5, 3.1.3.89). Catalysed by 5'/3'-nucleotidase: BWR18_08555; 5'-nucleotidase: BWR18_16415; 5'-nucleotidase / UDP-sugar diphosphatase: BWR18_03225.
  dGMP <=> dGDP. ATP + dGMP <=> ADP + dGDP (R02090, EC 2.7.4.8). Catalysed by guanylate kinase: BWR18_07015.
  N6-Succino-2-amino-2'-deoxyadenylate => dZMP. N6-Succino-2-amino-2'-deoxyadenylate <=> dZMP + Fumarate (R12851, EC 4.3.2.2). Catalysed by adenylosuccinate lyase: BWR18_02205.
  dZMP => dZDP. dZMP + ATP <=> dZDP + ADP (R12852, EC 2.7.4.8). Catalysed by guanylate kinase: BWR18_07015.
  dZDP => dZTP. dZDP + ATP <=> dZTP + ADP (R12853, EC 2.7.4.6). Catalysed by nucleoside-diphosphate kinase: BWR18_06385.
  Deoxyguanosine <=> Guanine. Deoxyguanosine + Orthophosphate <=> Guanine + 2-Deoxy-D-ribose 1-phosphate (R01969, EC 2.4.2.1). Catalysed by purine-nucleoside phosphorylase: BWR18_01100.
  dGTP => Deoxyguanosine. dGTP + H2O <=> Deoxyguanosine + Triphosphate (R01856, EC 3.1.5.1). Catalysed by dGTPase: BWR18_08125.
  GTP => GMP. GTP + H2O <=> GMP + Diphosphate (R00426, EC 3.6.1.9). Catalysed by nucleoside triphosphate diphosphatase: BWR18_06280.
  GTP => Guanosine 3'-diphosphate 5'-triphosphate. ATP + GTP <=> AMP + Guanosine 3'-diphosphate 5'-triphosphate (R00429, EC 2.7.6.5). Catalysed by GTP diphosphokinase / guanosine-3',5'-bis(diphosphate) 3'-diphosphatase: BWR18_13655.
  Guanosine 3'-diphosphate 5'-triphosphate <=> Guanosine 3',5'-bis(diphosphate). Guanosine 3'-diphosphate 5'-triphosphate + H2O <=> Guanosine 3',5'-bis(diphosphate) + Orthophosphate (R03409, EC 3.6.1.11, 3.6.1.40). Catalysed by exopolyphosphatase / guanosine-5'-triphosphate,3'-diphosphate pyrophosphatase: BWR18_04270, BWR18_06985.
  Guanosine 3',5'-bis(diphosphate) <=> GDP. Guanosine 3',5'-bis(diphosphate) + H2O <=> GDP + Diphosphate (R00336, EC 3.1.7.2). Catalysed by GTP diphosphokinase / guanosine-3',5'-bis(diphosphate) 3'-diphosphatase: BWR18_13655.
  GTP => 3',5'-Cyclic GMP. GTP <=> 3',5'-Cyclic GMP + Diphosphate (R00434, EC 4.6.1.1). Catalysed by adenylate cyclase: BWR18_00015, BWR18_03095, BWR18_18195, BWR18_11430, BWR18_15850, BWR18_16300, BWR18_17970, BWR18_12670.
  IDP <=> ITP. ATP + IDP <=> ADP + ITP (R00722, EC 2.7.4.6). Catalysed by nucleoside-diphosphate kinase: BWR18_06385.
  ITP => IMP. ITP + H2O <=> IMP + Diphosphate (R00720, EC 3.6.1.66). Catalysed by XTP/dITP diphosphohydrolase: BWR18_16595; nucleoside triphosphate diphosphatase: BWR18_06280.
  ADP-ribose => D-Ribose 5-phosphate. ADP-ribose + H2O <=> AMP + D-Ribose 5-phosphate (R01054, EC 3.6.1.13, 3.6.1.-). Catalysed by ADP-ribose diphosphatase: BWR18_06840.
  alpha-D-Ribose 1-phosphate <=> D-Ribose 5-phosphate (R01057, EC 5.4.2.2, 5.4.2.7). Catalysed by phosphoglucomutase: BWR18_18845; phosphopentomutase: BWR18_03055; phosphomannomutase / phosphoglucomutase: BWR18_01275.
  XTP => Xanthosine 5'-phosphate. XTP + H2O <=> Xanthosine 5'-phosphate + Diphosphate (R02720, EC 3.6.1.66). Catalysed by XTP/dITP diphosphohydrolase: BWR18_16595.
  dIDP <=> dITP. ATP + dIDP <=> ADP + dITP (R03530, EC 2.7.4.6). Catalysed by nucleoside-diphosphate kinase: BWR18_06385.
  dITP => 2'-Deoxyinosine 5'-phosphate. dITP + H2O <=> 2'-Deoxyinosine 5'-phosphate + Diphosphate (R03531, EC 3.6.1.66). Catalysed by XTP/dITP diphosphohydrolase: BWR18_16595.
  2',3'-Cyclic AMP => 3'-AMP. 2',3'-Cyclic AMP + H2O <=> 3'-AMP (R03537, EC 3.1.4.16). Catalysed by 2',3'-cyclic-nucleotide 2'-phosphodiesterase / 3'-nucleotidase: BWR18_14265, BWR18_07380; 2',3'-cyclic-nucleotide 2'-phosphodiesterase: BWR18_04040.
  3'-AMP => Adenosine. 3'-AMP + H2O <=> Adenosine + Orthophosphate (R01562, EC 3.1.3.6). Catalysed by 2',3'-cyclic-nucleotide 2'-phosphodiesterase / 3'-nucleotidase: BWR18_14265, BWR18_07380; 5'/3'-nucleotidase: BWR18_08555.
  2',3'-Cyclic GMP => Guanosine 3'-phosphate. 2',3'-Cyclic GMP + H2O <=> Guanosine 3'-phosphate (R05135, EC 3.1.4.16). Catalysed by 2',3'-cyclic-nucleotide 2'-phosphodiesterase / 3'-nucleotidase: BWR18_14265, BWR18_07380; 2',3'-cyclic-nucleotide 2'-phosphodiesterase: BWR18_04040.
  Guanosine 3'-phosphate => Guanosine. Guanosine 3'-phosphate + H2O <=> Guanosine + Orthophosphate (R02148, EC 3.1.3.6). Catalysed by 2',3'-cyclic-nucleotide 2'-phosphodiesterase / 3'-nucleotidase: BWR18_14265, BWR18_07380; 5'/3'-nucleotidase: BWR18_08555.
  Sulfate => Adenylyl sulfate. ATP + Sulfate <=> Diphosphate + Adenylyl sulfate (R00529, EC 2.7.7.4). Catalysed by sulfate adenylyltransferase: BWR18_11435.

Modules complete in this genome:
  De novo purine biosynthesis, PRPP + glutamine => IMP (M00048)
  Adenine ribonucleotide biosynthesis, IMP => ADP,ATP (M00049)
  Guanine ribonucleotide biosynthesis, IMP => GDP,GTP (M00050)
  PRPP biosynthesis, ribose-5P => PRPP (M00005)
  Guanine ribonucleotide degradation, GMP => Urate (M00959)
  Adenine ribonucleotide degradation, AMP => Urate (M00958)
